5-phospho-alpha-D-ribose 1-diphosphate biosynthesis in Oceaniradius stylonematis

Class: Metabolic intermediate biosynthesis. Proteins placed by automatic annotation (unreviewed entries).

Sub-pathway: 5-phospho-alpha-D-ribose 1-diphosphate from D-ribose 5-phosphate (route I)
Step 1 of 1: ribose-phosphate diphosphokinase (EC 2.7.6.1). Genes: prs (DEM25_014945, A0A3A8A945)
  D-ribose 5-phosphate + ATP = 5-phospho-alpha-D-ribose 1-diphosphate + AMP + H(+) [RHEA:15609]

Sub-pathway: 5-phospho-alpha-D-ribose 1-diphosphate from D-ribose 5-phosphate (route II)
Step 3 of 3: ribose 1,5-bisphosphate phosphokinase (EC 2.7.4.23). Genes: phnN (DEM25_001065, A0A3A8AFM8)
  alpha-D-ribose 1,5-bisphosphate + ATP = 5-phospho-alpha-D-ribose 1-diphosphate + ADP [RHEA:20109]

Not placed at a step:
Member: phosphopentomutase (EC 5.4.2.7). Genes: deoB (DEM25_000520, A0A3A8AGM4)
  alpha-D-ribose 1-phosphate = D-ribose 5-phosphate [RHEA:18793]
  2-deoxy-alpha-D-ribose 1-phosphate = 2-deoxy-D-ribose 5-phosphate [RHEA:27658]
